# Phytohormone action > gibberellin > modification and degradation > gibberellin modification enzyme (ELA)

Organism: Solanum lycopersicum
Source: MapMan bin assignment (PLAZA 5.0)

Genes assigned to this bin (3):
- LOC101250444 (cytochrome P450 714C2)
- LOC101249999 (cytochrome P450 714A1-like)
- Solyc06g082730.2

Identifier: 11.6.3.1
Parent bin: Phytohormone action > gibberellin > modification and degradation
